MapMan bin: RNA biosynthesis > transcriptional regulation > transcription factor (AS2/LOB)
Species: Ceratophyllum demersum
Database: MapMan bin assignment (PLAZA 5.0)
Identifier: 15.5.24
Parent bin: RNA biosynthesis > transcriptional regulation

Genes assigned to this bin (26):
- CDE01G0672
- CDE02G0029
- CDE02G0908
- CDE02G3460
- CDE04G0723
- CDE04G1262
- CDE05G1704
- CDE06G0046
- CDE06G1247
- CDE06G2134
- CDE06G2748
- CDE07G0579
- CDE07G0759
- CDE07G1220
- CDE07G1413
- CDE07G1589
- CDE07G1980
- CDE08G0873
- CDE09G0052
- CDE09G0251
- CDE09G1112
- CDE10G0821
- CDE10G0888
- CDE11G0561
- CDE11G0707
- CDE12G0698
